A KEGG organism pathway
Organism: Hordeum vulgare subsp. vulgare (domesticated barley) (Eukaryotes > Plants > Monocots > Grass family)
Derived from the reference map by orthology, which does not show that the pathway is active here.

Reaction sequence 1:
1. 1D-myo-Inositol 1,3,4-trisphosphate => 1D-myo-Inositol 1,3,4,6-tetrakisphosphate. ATP + 1D-myo-Inositol 1,3,4-trisphosphate <=> ADP + 1D-myo-Inositol 1,3,4,6-tetrakisphosphate (R03429, EC 2.7.1.159). Catalysed by inositol-1,3,4-trisphosphate 5/6-kinase / inositol-tetrakisphosphate 1-kinase: 123410001, 123416538, 123436322, 123447636, 123449242; inositol-1,3,4-trisphosphate 5/6-kinase: 123399966.
2. 1D-myo-Inositol 1,3,4,6-tetrakisphosphate => 1D-myo-Inositol 1,3,4,5,6-pentakisphosphate. ATP + 1D-myo-Inositol 1,3,4,6-tetrakisphosphate <=> ADP + 1D-myo-Inositol 1,3,4,5,6-pentakisphosphate (R03478, EC 2.7.1.140). Catalysed by inositol-polyphosphate multikinase: 123412549.
3. 1D-myo-Inositol 1,3,4,5,6-pentakisphosphate => Phytic acid. Phytic acid + ADP <=> 1D-myo-Inositol 1,3,4,5,6-pentakisphosphate + ATP (R05202, EC 2.7.1.158). Catalysed by inositol-pentakisphosphate 2-kinase: 123428045.

Reaction sequence 2 (genes listed for only part of it):
1. 1-Phosphatidyl-D-myo-inositol => 1-Phosphatidyl-1D-myo-inositol 4-phosphate. ATP + 1-Phosphatidyl-D-myo-inositol <=> ADP + 1-Phosphatidyl-1D-myo-inositol 4-phosphate (R03361, EC 2.7.1.67). Catalysed by phosphatidylinositol 4-kinase A: 123447447; phosphatidylinositol 4-kinase B: 123447889.
2. 1-Phosphatidyl-1D-myo-inositol 4-phosphate => 1-Phosphatidyl-D-myo-inositol 4,5-bisphosphate. ATP + 1-Phosphatidyl-1D-myo-inositol 4-phosphate <=> ADP + 1-Phosphatidyl-D-myo-inositol 4,5-bisphosphate (R03469, EC 2.7.1.68). Catalysed by 1-phosphatidylinositol-4-phosphate 5-kinase: 123395309, 123397828, 123401309, 123409423, 123424917, 123427950, 123446255, 123447331, 123447374, 123448619, 123449097.
3. 1-Phosphatidyl-D-myo-inositol 4,5-bisphosphate => D-myo-Inositol 1,4,5-trisphosphate. 1-Phosphatidyl-D-myo-inositol 4,5-bisphosphate + H2O <=> D-myo-Inositol 1,4,5-trisphosphate + 1,2-Diacyl-sn-glycerol (R03435, EC 3.1.4.11). Catalysed by phosphatidylinositol phospholipase C, delta: 123395291, 123411454, 123411548, 123424593, 123448921.
4. D-myo-Inositol 1,4,5-trisphosphate => 1D-myo-Inositol 1,3,4,5-tetrakisphosphate. Reaction R03433. No gene is listed for this step.

Further reactions:
- 1D-myo-Inositol 1,3,4-trisphosphate => D-myo-Inositol 3,4-bisphosphate. 1D-myo-Inositol 1,3,4-trisphosphate + H2O <=> D-myo-Inositol 3,4-bisphosphate + Orthophosphate (R03427, EC 3.1.3.57). Catalysed by 3'(2'), 5'-bisphosphate nucleotidase / inositol polyphosphate 1-phosphatase: 123410274, 123452376.
- 1D-myo-Inositol 3-phosphate => myo-Inositol. 1D-myo-Inositol 3-phosphate + H2O <=> myo-Inositol + Orthophosphate (R01187, EC 3.1.3.25). Catalysed by myo-inositol-1(or 4)-monophosphatase: 123401412; inositol-phosphate phosphatase / L-galactose 1-phosphate phosphatase: 123448435; inositol-phosphate phosphatase / L-galactose 1-phosphate phosphatase / histidinol-phosphatase: 123443436.
- 1-Phosphatidyl-D-myo-inositol => Inositol 1-phosphate. 1-Phosphatidyl-D-myo-inositol + H2O <=> Inositol 1-phosphate + 1,2-Diacyl-sn-glycerol (R03332, EC 3.1.4.11, 3.1.4.3). Catalysed by phospholipase C: 123409967, 123418825, 123439396, 123445551, 123453130; phosphatidylinositol phospholipase C, delta: 123395291, 123411454, 123411548, 123424593, 123448921.
- Inositol 1-phosphate => myo-Inositol. Inositol 1-phosphate + H2O <=> myo-Inositol + Orthophosphate (R01185, EC 3.1.3.25). Catalysed by myo-inositol-1(or 4)-monophosphatase: 123401412; inositol-phosphate phosphatase / L-galactose 1-phosphate phosphatase: 123448435; inositol-phosphate phosphatase / L-galactose 1-phosphate phosphatase / histidinol-phosphatase: 123443436.
- 3-Oxopropanoate => Acetyl-CoA. 3-Oxopropanoate + CoA + NAD+ <=> Acetyl-CoA + CO2 + NADH + H+ (R00705, EC 1.2.1.18, 1.2.1.27). Catalysed by malonate-semialdehyde dehydrogenase (acetylating) / methylmalonate-semialdehyde dehydrogenase: 123427944.
- 3-Oxopropanoate => Acetyl-CoA. 3-Oxopropanoate + CoA + NADP+ <=> Acetyl-CoA + CO2 + NADPH + H+ (R00706, EC 1.2.1.18). Catalysed by malonate-semialdehyde dehydrogenase (acetylating) / methylmalonate-semialdehyde dehydrogenase: 123427944.
- Glycerone phosphate => D-Glyceraldehyde 3-phosphate. D-Glyceraldehyde 3-phosphate <=> Glycerone phosphate (R01015, EC 5.3.1.1). Catalysed by triosephosphate isomerase (TIM): 123400115, 123442689.
- myo-Inositol => D-Glucuronate. myo-Inositol + Oxygen <=> D-Glucuronate + H2O (R01184, EC 1.13.99.1). Catalysed by inositol oxygenase: 123411495.
- myo-Inositol => 1-Phosphatidyl-D-myo-inositol. CDP-diacylglycerol + myo-Inositol <=> CMP + 1-Phosphatidyl-D-myo-inositol (R01802, EC 2.7.8.11). Catalysed by CDP-diacylglycerol--inositol 3-phosphatidyltransferase: 123427903.
- 1-Phosphatidyl-D-myo-inositol => 1-Phosphatidyl-1D-myo-inositol 3-phosphate. ATP + 1-Phosphatidyl-D-myo-inositol <=> ADP + 1-Phosphatidyl-1D-myo-inositol 3-phosphate (R03362, EC 2.7.1.137). Catalysed by phosphatidylinositol 3-kinase: 123398821.
- 1-Phosphatidyl-1D-myo-inositol 3-phosphate => 1-Phosphatidyl-D-myo-inositol. 1-Phosphatidyl-1D-myo-inositol 3-phosphate + H2O <=> 1-Phosphatidyl-D-myo-inositol + Orthophosphate (R03363, EC 3.1.3.67). Catalysed by phosphatidylinositol-3,4,5-trisphosphate 3-phosphatase and dual-specificity protein phosphatase PTEN: 123395495.
- Phosphatidylinositol-3,4,5-trisphosphate => 1-Phosphatidyl-D-myo-inositol 4,5-bisphosphate. Phosphatidylinositol-3,4,5-trisphosphate + H2O <=> 1-Phosphatidyl-D-myo-inositol 4,5-bisphosphate + Orthophosphate (R04513, EC 3.1.3.67). Catalysed by phosphatidylinositol-3,4,5-trisphosphate 3-phosphatase and dual-specificity protein phosphatase PTEN: 123395495.
- 1-Phosphatidyl-1D-myo-inositol 3-phosphate => 1-Phosphatidyl-1D-myo-inositol 3,5-bisphosphate. ATP + 1-Phosphatidyl-1D-myo-inositol 3-phosphate <=> ADP + 1-Phosphatidyl-1D-myo-inositol 3,5-bisphosphate (R05802, EC 2.7.1.150). Catalysed by 1-phosphatidylinositol-3-phosphate 5-kinase: 123396129, 123409935, 123410610, 123413479, 123425544, 123428564, 123444760, 123448528.
- 1-Phosphatidyl-1D-myo-inositol 3,5-bisphosphate => 1-Phosphatidyl-1D-myo-inositol 5-phosphate. 1-Phosphatidyl-1D-myo-inositol 3,5-bisphosphate + H2O <=> 1-Phosphatidyl-1D-myo-inositol 5-phosphate + Orthophosphate (R10928, EC 3.1.3.95). Catalysed by myotubularin-related protein 1/2: 123403543, 123411735.
- 1-Phosphatidyl-1D-myo-inositol 3,5-bisphosphate => 1-Phosphatidyl-1D-myo-inositol 3-phosphate. 1-Phosphatidyl-1D-myo-inositol 3,5-bisphosphate + H2O <=> 1-Phosphatidyl-1D-myo-inositol 3-phosphate + Orthophosphate (R12124, EC 3.1.3.-). Catalysed by phosphatidylinositol 3,5-bisphosphate 5-phosphatase: 123401296, 123410150, 123413578, 123449625.
- 1-Phosphatidyl-1D-myo-inositol 4-phosphate => 1-Phosphatidyl-D-myo-inositol. 1-Phosphatidyl-1D-myo-inositol 4-phosphate + H2O <=> 1-Phosphatidyl-D-myo-inositol + Orthophosphate (R11680, EC 3.1.3.-). Catalysed by phosphatidylinositol 4-phosphatase: 123430306, 123448915, 123450467.
- myo-Inositol => 1D-myo-Inositol 3-phosphate. ATP + myo-Inositol <=> ADP + 1D-myo-Inositol 3-phosphate (R07279, EC 2.7.1.64). Catalysed by 1D-myo-inositol 3-kinase: 123447714.
- 1D-myo-Inositol 1,4-bisphosphate => myo-Inositol 4-phosphate. 1D-myo-Inositol 1,4-bisphosphate + H2O <=> myo-Inositol 4-phosphate + Orthophosphate (R03393, EC 3.1.3.57). Catalysed by 3'(2'), 5'-bisphosphate nucleotidase / inositol polyphosphate 1-phosphatase: 123410274, 123452376.
- myo-Inositol 4-phosphate => myo-Inositol. myo-Inositol 4-phosphate + H2O <=> myo-Inositol + Orthophosphate (R01186, EC 3.1.3.25). Catalysed by myo-inositol-1(or 4)-monophosphatase: 123401412; inositol-phosphate phosphatase / L-galactose 1-phosphate phosphatase: 123448435; inositol-phosphate phosphatase / L-galactose 1-phosphate phosphatase / histidinol-phosphatase: 123443436.
- D-myo-Inositol 1,4,5-trisphosphate => 1D-myo-Inositol 1,4,5,6-tetrakisphosphate. ATP + D-myo-Inositol 1,4,5-trisphosphate <=> ADP + 1D-myo-Inositol 1,4,5,6-tetrakisphosphate (R05800, EC 2.7.1.151). Catalysed by inositol-polyphosphate multikinase: 123412549.
- 1D-myo-Inositol 1,4,5,6-tetrakisphosphate => 1D-myo-Inositol 1,3,4,5,6-pentakisphosphate. ATP + 1D-myo-Inositol 1,4,5,6-tetrakisphosphate <=> ADP + 1D-myo-Inositol 1,3,4,5,6-pentakisphosphate (R05801, EC 2.7.1.151). Catalysed by inositol-polyphosphate multikinase: 123412549.
- 1D-myo-Inositol 1,3,4,5-tetrakisphosphate => D-myo-Inositol 1,4,5-trisphosphate. 1D-myo-Inositol 1,3,4,5-tetrakisphosphate + H2O <=> D-myo-Inositol 1,4,5-trisphosphate + Orthophosphate (R03434, EC 3.1.3.62). Catalysed by multiple inositol-polyphosphate phosphatase / 2,3-bisphosphoglycerate 3-phosphatase: 123453006.
- 1D-myo-Inositol 1,3,4-trisphosphate => 1D-myo-Inositol 1,3,4,5-tetrakisphosphate. ATP + 1D-myo-Inositol 1,3,4-trisphosphate <=> ADP + 1D-myo-Inositol 1,3,4,5-tetrakisphosphate (R03428, EC 2.7.1.159). Catalysed by inositol-1,3,4-trisphosphate 5/6-kinase / inositol-tetrakisphosphate 1-kinase: 123410001, 123416538, 123436322, 123447636, 123449242; inositol-1,3,4-trisphosphate 5/6-kinase: 123399966.
- Phytic acid => 1-Diphosinositol pentakisphosphate. ATP + Phytic acid <=> ADP + 1-Diphosinositol pentakisphosphate (R05799, EC 2.7.4.24). Catalysed by inositol-hexakisphosphate/diphosphoinositol-pentakisphosphate 1-kinase: 123444557, 123447196.
- 5-PP-InsP5 => 1D-myo-Inositol 1,5-bis(diphosphate) 2,3,4,6-tetrakisphosphate. ATP + 5-PP-InsP5 <=> ADP + 1D-myo-Inositol 1,5-bis(diphosphate) 2,3,4,6-tetrakisphosphate (R08964, EC 2.7.4.24). Catalysed by inositol-hexakisphosphate/diphosphoinositol-pentakisphosphate 1-kinase: 123444557, 123447196.
- 1D-myo-Inositol 3,4,5,6-tetrakisphosphate <=> 1D-myo-Inositol 1,3,4,5,6-pentakisphosphate. ATP + 1D-myo-Inositol 3,4,5,6-tetrakisphosphate <=> ADP + 1D-myo-Inositol 1,3,4,5,6-pentakisphosphate (R03479, EC 2.7.1.134). Catalysed by inositol-1,3,4-trisphosphate 5/6-kinase / inositol-tetrakisphosphate 1-kinase: 123410001, 123416538, 123436322, 123447636, 123449242.
- D-Glucose 6-phosphate <=> 1D-myo-Inositol 3-phosphate (R07324, EC 5.5.1.4). Catalysed by myo-inositol-1-phosphate synthase: 123449453.

Compounds on the reference map, across all species:
Acetyl-CoA; D-Glucose 6-phosphate; Glycerone phosphate; D-Glyceraldehyde 3-phosphate; myo-Inositol; D-Glucuronate; 3-Oxopropanoate; D-Tagaturonate; 1,2-Diacyl-sn-glycerol; 2,4,6/3,5-Pentahydroxycyclohexanone; Inositol 1-phosphate; 1-Phosphatidyl-D-myo-inositol; Phytic acid; 1D-myo-Inositol 1,4-bisphosphate; 1D-myo-Inositol 1,3,4-trisphosphate; D-myo-Inositol 1,4,5-trisphosphate; 1D-myo-Inositol 1,3,4,5-tetrakisphosphate; 1-Phosphatidyl-1D-myo-inositol 4-phosphate; 1D-myo-Inositol 1,3,4,5,6-pentakisphosphate; myo-Inositol 4-phosphate; D-Bornesitol; L-Bornesitol; 1D-myo-Inositol 3-phosphate; D-myo-Inositol 1,3-bisphosphate; D-myo-Inositol 3,4-bisphosphate; 3D-3,5/4-Trihydroxycyclohexane-1,2-dione; 1D-myo-Inositol 1,3,4,6-tetrakisphosphate; 1D-myo-Inositol 3,4,5,6-tetrakisphosphate; 1-Phosphatidyl-1D-myo-inositol 3-phosphate; D-myo-Inositol 1,2,4,5,6-pentakisphosphate; Inositol 1,2,3,5,6-pentakisphosphate; 1-Phosphatidyl-D-myo-inositol 4,5-bisphosphate; Phosphatidylinositol-3,4,5-trisphosphate; scyllo-Inositol; 2-Deoxy-5-keto-D-gluconic acid; 2-Deoxy-5-keto-D-gluconic acid 6-phosphate; 1-Diphosinositol pentakisphosphate; 5-PP-InsP5; 1-Phosphatidyl-1D-myo-inositol 3,4-bisphosphate; 1D-myo-Inositol 1,4,5,6-tetrakisphosphate; 1-Phosphatidyl-1D-myo-inositol 3,5-bisphosphate; 1-Phosphatidyl-1D-myo-inositol 5-phosphate; 5-Deoxy-D-glucuronate; CDP-1L-myo-inositol; Bis(1L-myo-inositol)-3,1'-phosphate 1-phosphate; 1D-chiro-Inositol; 1-Keto-D-chiro-inositol; 1D-myo-Inositol 1,5-bis(diphosphate) 2,3,4,6-tetrakisphosphate; 3-Dehydro-scyllo-inosose; 5-Dehydro-L-gluconate

The pathway described above: Inositol phosphate metabolism - Hordeum vulgare subsp. vulgare (domesticated barley)
KEGG pathway hvg00562
Class: Metabolism > Carbohydrate metabolism

Modules complete in this genome:
- Inositol phosphate metabolism, Ins(1,3,4)P3 => phytate (M00132)
- UDP-GlcA biosynthesis, myo-inositol => GlcA => UDP-GlcA (M00994)

Related pathways:
- Glycolysis / Gluconeogenesis; Citrate cycle (TCA cycle); Pentose and glucuronate interconversions; Glycerophospholipid metabolism
